AMP biosynthesis via salvage pathway in Marinomonas profundi

Class: Purine metabolism. Proteins placed by automatic annotation (unreviewed entries).

Sub-pathway: AMP from ADP
Step 1 of 1: adenylate kinase (EC 2.7.4.3). Genes: adk (HGG82_11430, A0A847RDF2)
  AMP + ATP = 2 ADP [RHEA:12973]

Sub-pathway: AMP from adenine
Step 1 of 1: adenine phosphoribosyltransferase (EC 2.4.2.7). Genes: apt (HGG82_02045, A0A847R2A0)
  AMP + diphosphate = 5-phospho-alpha-D-ribose 1-diphosphate + adenine [RHEA:16609]
